# Cell wall organisation > cutin and suberin > cuticular lipid formation > alkane-forming pathway > CER1-CER3 alkane-forming complex > aldehyde-generating component CER3

Organism: Carpinus fangiana
Source: MapMan bin assignment (PLAZA 5.0)

Genes assigned to this bin (1):
- Cfa013553

Identifier: 21.9.1.7.1.2
Parent bin: Cell wall organisation > cutin and suberin > cuticular lipid formation > alkane-forming pathway > CER1-CER3 alkane-forming complex
